Organism: Borreliella lanei. Proteins placed by automatic annotation (unreviewed entries).

Sub-pathway: D-alanine from L-alanine
Step 1 of 1: alanine racemase (EC 5.1.1.1). Genes: HNQ06_000804 (A0A7X0DKN0)
  L-alanine = D-alanine [RHEA:20249]

Pathway: D-alanine biosynthesis (amino-acid biosynthesis) in Borreliella lanei.
